Mitophagy - yeast - Nakaseomyces glabratus
KEGG pathway cgr04139
Organism: Nakaseomyces glabratus (Eukaryotes > Fungi > Ascomycetes > Saccharomycetes)
Projected from a reference pathway through KEGG orthologs, so not all of it need apply to this organism.
Class: Cellular Processes > Transport and catabolism

Interactions and regulation (reference wiring, genes placed by orthology)
  Key: -> activation, -| inhibition, => induced expression, =| repressed expression, --- binding, -+- dissociation, ..> indirect effect, -/- lost interaction, ... state change.
  Sirolimus (JAN/USAN/INN) is linked to GVI51_F00363/GVI51_K00363 (relation type not given)
  GVI51_F00363/GVI51_K00363 -> the complex of GVI51_M04565 + SIN3/GVI51_J11407 + GVI51_F04983
  the complex of GVI51_M04565 + SIN3/GVI51_J11407 + GVI51_F04983 => GVI51_H06391
  SLG1 -> GVI51_M09317 (indirect effect)
  GVI51_K04939 -> GVI51_H06391

Genes
  GVI51_F00363 (2887695): uncharacterized protein [K07203; EC 2.7.11.1]
  GVI51_K00363 (2890183): uncharacterized protein [K07203; EC 2.7.11.1]
  GVI51_M04565 (2891558): uncharacterized protein [K11088]
  SIN3 (2887496): SIN3 [K11644]
  GVI51_J11407 (2889457): uncharacterized protein [K11644]
  GVI51_F04983 (2887680): uncharacterized protein [K09243]
  GVI51_H06391 (2888646): uncharacterized protein [K17984]
  GVI51_K04939 (2890505): uncharacterized protein [K08955; EC 3.4.24.-]
  SLG1 (2887711): SLG1 [K11244]
  GVI51_M09317 (2891315): uncharacterized protein [K02677; EC 2.7.11.13]
